Lysine metabolism in Zymobacter palmae DSM 10491
Subsystem of EMBL GEMs Zymobacter palmae DSM 10491, a genome-scale metabolic model of Zymobacter palmae DSM 10491. It holds 16 reactions and 9 genes.
The model file names no subsystems; reactions are grouped by the subsystem or pathway that their identifiers have in BiGG, VMH, KEGG or MetaCyc, so a group may be only a fragment of its pathway.

reaction | equation | compartment | EC | gene rule | PMID
Lysine oxygenase | L-Lysine + O2 -> CO2 + H+ + H2O + 5-Aminopentanamide | cytosol | 1.13.12.2 | - | -
APENTAMAH | H2O + 5-Aminopentanamide -> 5-Aminopentanoate + Ammonia | cytosol | 3.5.1.30 | WP_027706183.1 | -
5-aminopentanoate:2-oxoglutarate aminotransferase | 2-Oxoglutarate + 5-Aminopentanoate <-> L-Glutamate + 5-Oxopentanoate | cytosol | 2.6.1.48 | WP_027706306.1 | -
2 aminoadipate transaminase | L-Glutamate + 2 Oxoadipate <-> 2-Oxoglutarate + L 2 Aminoadipate | cytosol | 2.6.1.39 | - | -
Glutarate-semialdehyde:NAD+ oxidoreductase | H2O + NAD+ + 5-Oxopentanoate -> 2 H+ + NADH + Glutarate | cytosol | 1.2.1.20 | WP_027704470.1 or WP_027704589.1 or WP_027705484.1 | -
Glutaryl-CoA synthetase | ATP + CoA + Glutarate -> ADP + Phosphate + Glutaryl-CoA | cytosol | 6.2.1.6 | WP_027704423.1 | -
Glutaryl-CoA dehydrogenase (citosol) | FAD + H+ + Glutaryl-CoA -> Crotonoyl-CoA + CO2 + FADH2 | cytosol | 1.3.99.7 | - | -
Lysine racemase | L-Lysine <-> D-Lysine | cytosol | 5.1.1.9 | - | -
D Lysinepyruvate aminotransferase | Pyruvate + D-Lysine <-> D-Alanine + 6-Amino-2-oxohexanoate | cytosol | - | - | -
PPD2CSPp spontaneous cyclization reaction | 6-Amino-2-oxohexanoate <-> H2O + Delta1-Piperideine-2-carboxylate | cytosol | - | - | -
L PipecolateNADP 2 oxidoreductase | H+ + NADPH + Delta1-Piperideine-2-carboxylate -> NADP+ + L-Pipecolate | cytosol | 1.5.1.21 | WP_027704992.1 | -
L Pipecolateoxygen 1 6 oxidoreductase | O2 + L-Pipecolate -> H+ + Hydrogen peroxide + 2,3,4,5-Tetrahydropyridine-2-carboxylate | cytosol | 1.5.3.7 | - | -
AAPSAS | H+ + H2O + 2,3,4,5-Tetrahydropyridine-2-carboxylate <-> L 2 Aminoadipate 6 semialdehyde | cytosol | 1.2.1.31, 1.4.1.18 | - | -
L-aminoadipate-semialdehyde dehydrogenase (NADH) | H2O + NAD+ + L 2 Aminoadipate 6 semialdehyde -> 2 H+ + NADH + L 2 Aminoadipate | cytosol | 1.2.1.31 | - | -
2 Oxoadipatelipoamde 2 oxidoreductase decarboxylating and acceptor succinylating | H+ + 2 Oxoadipate + Lipoamide -> CO2 + S-Glutaryldihydrolipoamide | cytosol | 1.2.4.2 | WP_027704825.1 | -
Glutaryl CoAdihydrolipoamide S succinyltransferase | CoA + S-Glutaryldihydrolipoamide -> Dihydrolipoamide + Glutaryl-CoA | cytosol | 2.3.1.61 | WP_027704826.1 | -

Genes: WP_027704992.1, WP_027706183.1, WP_027706306.1, WP_027704423.1, WP_027704826.1, WP_027704825.1, WP_027704470.1, WP_027704589.1, WP_027705484.1